Nitrate reduction (assimilation) in Streptomyces malaysiense

Class: Nitrogen metabolism. Proteins placed by automatic annotation (unreviewed entries).

Member: assimilatory sulfite reductase (ferredoxin) (EC 1.8.7.1). Genes: VT52_023780 (A0A1J4PYT5)
  hydrogen sulfide + 6 oxidized [2Fe-2S]-[ferredoxin] + 3 H2O = sulfite + 6 reduced [2Fe-2S]-[ferredoxin] + 7 H(+) [RHEA:23132]
